# Chlorocyclohexane and chlorobenzene degradation - Candidatus Nitrosotenuis chungbukensis
KEGG pathway nck00361
Organism: Candidatus Nitrosotenuis chungbukensis (Prokaryotes > Archaea > Nitrososphaerota > Nitrosotenuis)
The steps and any description are KEGG's general ones. This genome's genes are matched to them by orthology.
Class: Metabolism > Xenobiotics biodegradation and metabolism

[Reactions]
- 2,5-Dichloro-carboxymethylenebut-2-en-4-olide => 2,5-Dichloro-4-oxohex-2-enedioate. 2,5-Dichloro-carboxymethylenebut-2-en-4-olide + H2O <=> 2,5-Dichloro-4-oxohex-2-enedioate (R06835, EC 3.1.1.45). Catalysed by carboxymethylenebutenolidase: QVH35_11955.
- cis-2-Chloro-4-carboxymethylenebut-2-en-1,4-olide => 2-Chloromaleylacetate. cis-2-Chloro-4-carboxymethylenebut-2-en-1,4-olide + H2O <=> 2-Chloromaleylacetate (R05511, EC 3.1.1.45). Catalysed by carboxymethylenebutenolidase: QVH35_11955.
- trans-4-Carboxymethylenebut-2-en-4-olide => 2-Maleylacetate. trans-4-Carboxymethylenebut-2-en-4-olide + H2O <=> 2-Maleylacetate (R06838, EC 3.1.1.45). Catalysed by carboxymethylenebutenolidase: QVH35_11955.
- cis-4-Carboxymethylenebut-2-en-4-olide => 2-Maleylacetate. cis-4-Carboxymethylenebut-2-en-4-olide + H2O <=> 2-Maleylacetate (R03893, EC 3.1.1.45). Catalysed by carboxymethylenebutenolidase: QVH35_11955.
- Protoanemonin => cis-Acetylacrylate. Protoanemonin + H2O <=> cis-Acetylacrylate (R05510, EC 3.1.1.45). Catalysed by carboxymethylenebutenolidase: QVH35_11955.
- 4-Chlorocatechol => 5-Chloro-2-hydroxymuconic semialdehyde. 4-Chlorocatechol + Oxygen <=> 5-Chloro-2-hydroxymuconic semialdehyde (R05406, EC 1.13.11.2). Catalysed by catechol 2,3-dioxygenase: QVH35_06290.
- 2,3,5-Trichlorodienelactone => 2,3,5-Trichloromaleylacetate. 2,3,5-Trichlorodienelactone + H2O <=> 2,3,5-Trichloromaleylacetate (R09136, EC 3.1.1.45). Catalysed by carboxymethylenebutenolidase: QVH35_11955.
